SMC1/SMC3 role in DNA damage - Cornelia de Lange Syndrome
Organism: Mus musculus. WikiPathways WP5118.
This pathway was inferred from Homo sapiens pathway WP5118.gpml (WP5118_r129308) with a 100.0% conversion rate.
Classified as: Cornelia de Lange syndrome; disease pathway

Role of cohesin subunits SMC1 and SMC3 during DNA damage response.

Interactions (the order is not curated; it follows the arrows of the diagram):
1. 2xAtm complex => Atm (ATM dimer autophosphorylates to create a phosphorylated ATm monomer.; PMID 28924389)
2. Smc1a modifies Smc1a (catalysed by Atm (itself stimulated by Paxip1, Mdc1; inhibited by Rad18); PMID 28924389)
3. Brca1 modifies Brca1 (catalysed by Atm; PMID 28924389)
4. Smc3 modifies Smc3 (catalysed by Atm; PMID 30487431)
5. Nbn modifies Nbn (catalysed by Atm; PMID 28924389)

Also drawn, without a connecting line: Brca1; Atm

Genes and proteins (11): Smc3, Rad21, Smc1a, Brca1, Nbn, Mre11a, Rad50, Atm, Paxip1, Rad18, Mdc1

Diagram labels: SMC1A/SMC3 Role in DNA Damage Repair; Legend; DSB; Stimulation; Inhibition; Chromatid; Recruitment; Ionizing Radiation; Double Strand Break; S Phase Arrest
Notes on components:
- Atm: While SMC1A is specifically phosphorylated by phosphorylated ATM, no information was found on if the same applies to SMC3.
References:
- Yi F et al. (2017) Structural Maintenance of Chromosomes protein 1: Role in Genome Stability and Tumorigenesis. Int J Biol Sci. PMID 28924389
- Litwin I et al. (2018) The Emerging Role of Cohesin in the DNA Damage Response. Genes (Basel). PMID 30487431